Phosphatidylinositol phosphate biosynthesis in Pseudonocardia thermophila

Class: Phospholipid metabolism. Proteins placed by automatic annotation (unreviewed entries).

Member. Genes: SAMN05443637_12253 (A0A1M6Z357)
  1,2-di-(9Z-octadecenoyl)-sn-glycero-3-cytidine-5'-diphosphate + 1D-myo-inositol 3-phosphate = 1,2-di-(9Z-octadecenoyl)-sn-glycero-3-phospho-(1D-myo-inositol-3-phosphate) + CMP + H(+) [RHEA:61216]
  a CDP-1,2-diacyl-sn-glycerol + 1D-myo-inositol 3-phosphate = a 1,2-diacyl-sn-glycero-3-phospho-(1D-myo-inositol-3-phosphate) + CMP + H(+) [RHEA:60504]
